A KEGG organism pathway
Organism: Clupea harengus (Atlantic herring) (Eukaryotes > Animals > Fishes > other Teleostei)
Genes are placed on KEGG's reference pathway by orthology. The organism may not use every step.

Reactions
beta-Carotene => Retinal. beta-Carotene + Oxygen <=> 2 Retinal (R00032, EC 1.13.11.63). Catalysed by beta-carotene 15,15'-dioxygenase: bco1l (105906501), bco1 (105906502), 116220811.
Retinal => Retinoate. Retinal + NAD+ + H2O <=> Retinoate + NADH + H+ (R02123, EC 1.2.1.36). Catalysed by retinal dehydrogenase: aldh1a2 (105893103), 105902727, aldh1a3 (105906463).
Retinoate => all-trans-Retinoyl-beta-glucuronide. Retinoate + UDP-glucuronate <=> all-trans-Retinoyl-beta-glucuronide + UDP (R02902, EC 2.4.1.17). Catalysed by glucuronosyltransferase: 105888950, 105888953, 105888961, 105892331, 105892333, 105892510, 105892771, ugt1b1 (105893326), 105898547, ugt5g2 (105902367), 105902453, 105902454, 105902534, 105902657, 105902658, 105902661, ugt2b3 (105902920), 105903084, 105903105, ugt5e1 (105906375), 116217914, 116219999, 116225256, 122128480, 122130402, 122130403, ugt5d1 (122130981), 122132950.
Retinoate => all-trans-18-Hydroxyretinoic acid. Retinoate + [Reduced NADPH---hemoprotein reductase] + Oxygen <=> all-trans-18-Hydroxyretinoic acid + [Oxidized NADPH---hemoprotein reductase] + H2O (R08390, EC 1.14.14.1, 1.14.14.-). Catalysed by cytochrome P450 family 3 subfamily A: 105890717, 105894071, 105896823, 105896847, 105908606, 122131936; cytochrome P450 family 26 subfamily B: cyp26b1 (105895513).
Retinoate => all-trans-5,6-Epoxyretinoic acid. Retinoate + NADPH + H+ + Oxygen <=> all-trans-5,6-Epoxyretinoic acid + NADP+ + H2O (R08391, EC 1.14.14.1). Catalysed by cytochrome P450 family 3 subfamily A: 105890717, 105894071, 105896823, 105896847, 105908606, 122131936.
Retinoate => all-trans-4-Hydroxyretinoic acid. Retinoate + [Reduced NADPH---hemoprotein reductase] + Oxygen <=> all-trans-4-Hydroxyretinoic acid + [Oxidized NADPH---hemoprotein reductase] + H2O (R08392, EC 1.14.14.1, 1.14.14.-). Catalysed by cytochrome P450 family 3 subfamily A: 105890717, 105894071, 105896823, 105896847, 105908606, 122131936; cytochrome P450 family 26 subfamily B: cyp26b1.
Retinal => Retinoate. Retinal + Oxygen + H2O <=> Retinoate + Hydrogen peroxide (R02125, EC 1.2.3.1). Catalysed by aldehyde oxidase: aox5 (105905663), aox6 (105905679).
11-cis-Retinal <=> 11-cis-Retinol. 11-cis-Retinol + NAD+ <=> 11-cis-Retinal + NADH + H+ (R03048, EC 1.1.1.315, 1.1.1.-). Catalysed by 11-cis-retinol dehydrogenase / 3alpha-hydroxysteroid dehydrogenase: rdh5 (122131888); retinol dehydrogenase 10: rdh10a (105890098), rdh20 (105897824), rdh10b (105900613), 105909823.
11-cis-Retinol => 11-cis-Retinyl palmitate. Palmitoyl-CoA + 11-cis-Retinol <=> CoA + 11-cis-Retinyl palmitate (R08381, EC 2.3.1.76). Catalysed by diacylglycerol O-acyltransferase 1: 105895647, dgat1a (105904953), dgat1b (105910649).
11-cis-Retinol => 11-cis-Retinyl palmitate. Palmitoylphosphatidylcholine + 11-cis-Retinol <=> 11-cis-Retinyl palmitate + 2-Acyl-sn-glycero-3-phosphocholine (R08389, EC 2.3.1.135). Catalysed by phosphatidylcholine-retinol O-acyltransferase: si:dkey-30k22.5 (105903902), 105904875, lratb.2 (105904876), lrata (116218490), 122130431, 122133725.
11-cis-Retinal <=> 11-cis-Retinol. 11-cis-Retinol + NADP+ <=> 11-cis-Retinal + NADPH + H+ (R08380, EC 1.1.1.-). Catalysed by retinol dehydrogenase 10: rdh10a, rdh20, rdh10b, 105909823.
9-cis-Retinol <=> 9-cis-Retinal. 9-cis-Retinol + NAD+ <=> 9-cis-Retinal + NADH + H+ (R08382, EC 1.1.1.315). Catalysed by 11-cis-retinol dehydrogenase / 3alpha-hydroxysteroid dehydrogenase: rdh5.
9-cis-Retinal => 9-cis-Retinoic acid. 9-cis-Retinal + Oxygen + H2O <=> 9-cis-Retinoic acid + Hydrogen peroxide (R08384, EC 1.2.3.1). Catalysed by aldehyde oxidase: aox5, aox6.
9-cis-Retinal => 9-cis-Retinoic acid. 9-cis-Retinal + NAD+ + H2O <=> 9-cis-Retinoic acid + NADH + H+ (R08385, EC 1.2.1.36). Catalysed by retinal dehydrogenase: aldh1a2, 105902727, aldh1a3.
9-cis-Retinol <=> 9-cis-Retinal. 9-cis-Retinol + NADP+ <=> 9-cis-Retinal + NADPH + H+ (R08383, EC 1.1.1.-). Catalysed by dehydrogenase/reductase SDR family member 4: dhrs4 (105894196); retinol dehydrogenase 12: rdh12 (105896832), 105905193, zgc:112332 (105905260), si:dkey-73n8.3 (105905262), crdh (105905336), 105905607, si:ch211-107o10.3 (105908119), si:dkey-94e7.2 (105908416), crdhl (105908923), rdh12l (105910894).
Retinol <=> Retinal. Retinol + NAD+ <=> Retinal + NADH + H+ (R02124, EC 1.1.1.1, 1.1.1.105). Catalysed by S-(hydroxymethyl)glutathione dehydrogenase / alcohol dehydrogenase: 105896540, 105897440, 105908745, 105908764; all-trans-retinol dehydrogenase (NAD+): sdr16c5a (105893819), si:dkey-221h15.4 (105901701), sdr16c5b (116224441); dehydrogenase/reductase SDR family member 7C: dhrs7cb (105888914), 105910940.
Retinol => Retinyl ester. Acyl-CoA + Retinol <=> CoA + Retinyl ester (R02366, EC 2.3.1.76). Catalysed by diacylglycerol O-acyltransferase 1: 105895647, dgat1a, dgat1b.
Retinyl ester => Retinol. Retinyl palmitate + H2O <=> Retinol + Hexadecanoic acid (R02368, EC 3.1.1.-). Catalysed by patatin-like phospholipase domain-containing protein 4: pnpla4 (105904991).
Retinol <=> Retinyl palmitate. Palmitoyl-CoA + Retinol <=> CoA + Retinyl palmitate (R02367, EC 2.3.1.76). Catalysed by diacylglycerol O-acyltransferase 1: 105895647, dgat1a, dgat1b.
Retinol => all-trans-13,14-Dihydroretinol. all-trans-13,14-Dihydroretinol + Acceptor <=> Retinol + Reduced acceptor (R07163, EC 1.3.99.23). Catalysed by all-trans-retinol 13,14-reductase: retsat.2 (105898795), 105907866, si:ch1073-13h15.3 (105909511).
Retinol <=> Retinal. Retinol + NADP+ <=> Retinal + NADPH + H+ (R08379, EC 1.1.1.300, 1.1.1.-). Catalysed by short-chain dehydrogenase/reductase 3: dhrs3a (105894275), dhrs3b (105912206); dehydrogenase/reductase SDR family member 4: dhrs4; retinol dehydrogenase 8: zgc:109982 (105895001), rdh8a (105905726), 105905727, 105909542; retinol dehydrogenase 10: rdh10a, rdh20, rdh10b, 105909823; retinol dehydrogenase 12: rdh12, 105905193, zgc:112332, si:dkey-73n8.3, crdh, 105905607, si:ch211-107o10.3, si:dkey-94e7.2, crdhl, rdh12l; retinol dehydrogenase 13: 105895151.
Retinol => Retinyl ester. Phosphatidylcholine + Retinol <=> 2-Acyl-sn-glycero-3-phosphocholine + Retinyl ester (R08387, EC 2.3.1.135). Catalysed by phosphatidylcholine-retinol O-acyltransferase: si:dkey-30k22.5, 105904875, lratb.2, lrata, 122130431, 122133725.
Retinyl ester => 11-cis-Retinol. Retinyl ester + H2O <=> 11-cis-Retinol + Fatty acid (R08388, EC 3.1.1.64). Catalysed by retinoid isomerohydrolase / lutein isomerase: 105894984, rpe65a (105898922).
Retinol => all-trans-3,4-Didehydroretinol. Retinol + 2 Reduced adrenal ferredoxin + 2 H+ + Oxygen <=> all-trans-3,4-Didehydroretinol + 2 Oxidized adrenal ferredoxin + 2 H2O (R11952, EC 1.14.19.53). Catalysed by all-trans-retinol 3,4-desaturase: cyp27c1 (105892705).

The pathway described above: Retinol metabolism - Clupea harengus (Atlantic herring)
KEGG pathway char00830
Class: Metabolism > Metabolism of cofactors and vitamins
